# KEGG_NUCLEOLAR_PROTEIN_58

Organism: Populus trichocarpa
Source: PlantGSEA

nucleolar protein 58

Genes (2):
- Potri.005G045600
- Potri.013G032300
